One subsystem of IMPORTMODELS (hanpo-GEM), a genome-scale metabolic model of Rhodotorula toruloides: 19 reactions and 22 genes.

reaction | equation | compartment | EC | gene rule | PMID
alpha,alpha-trehalase | H2O + trehalose → 2 D-glucose | vacuole | 3.2.1.28 | RHTO_00226 | -
alpha-glucosidase | H2O + maltose → 2 D-glucose | cytoplasm | 3.2.1.10, 3.2.1.20 | RHTO_00229 | -
hexokinase (D-glucose:ATP) | ATP + D-glucose → ADP + D-glucose 6-phosphate + H+ | cytoplasm | 2.7.1.1, 2.7.1.2 | RHTO_06072 or RHTO_06870 | -
alpha,alpha-trehalose-phosphate synthase (UDP-forming) | D-glucose 6-phosphate + UDP-D-glucose → alpha,alpha-trehalose 6-phosphate + H+ + UDP | cytoplasm | 2.4.1.15, 3.1.3.12 | RHTO_01529 or RHTO_06117 | -
trehalose-phosphatase | alpha,alpha-trehalose 6-phosphate + H2O → phosphate + trehalose | cytoplasm | 2.4.1.15, 3.1.3.12 | RHTO_01529 | -
alpha,alpha-trehalase | H2O + trehalose → 2 D-glucose | cytoplasm | 3.2.1.28 | RHTO_00226 | -
glucose-6-phosphate isomerase | D-glucose 6-phosphate ⇌ D-fructose 6-phosphate | cytoplasm | 5.3.1.9 | RHTO_04058 | -
phosphoglucomutase | D-glucose 6-phosphate ⇌ D-glucose 1-phosphate | cytoplasm | 5.4.2.2 | RHTO_07820 | -
UTP-glucose-1-phosphate uridylyltransferase | D-glucose 1-phosphate + H+ + UTP ⇌ diphosphate + UDP-D-glucose | cytoplasm | 2.7.7.9 | RHTO_06551 | -
1,3-beta-glucan synthase | UDP-D-glucose [cytoplasm] → (1->3)-beta-D-glucan [cell envelope] + H+ [cytoplasm] + UDP [cytoplasm] | several | 2.4.1.34 | (RHTO_05280 and RHTO_02657) or RHTO_05280 | -
glycogen (starch) synthase | H2O + UDP-D-glucose → glycogen + H+ + UDP | cytoplasm | 2.4.1.11, 2.4.1.186 | RHTO_04065 and RHTO_05749 | -
glucan 1,4-alpha-glucosidase | glycogen + H2O → D-glucose | cytoplasm | 2.4.1.25, 3.2.1.33 | RHTO_05039 | -
glycogen phosphorylase | glycogen + phosphate → D-glucose 1-phosphate | cytoplasm | 2.4.1.1 | RHTO_01053 | -
exo-1,3-beta-glucan glucohydrase | (1->3)-beta-D-glucan + H2O → D-glucose | extracellular | 3.2.1.58, 3.2.1.6 | RHTO_01931 or RHTO_02076 | -
hexokinase (D-fructose:ATP) | ATP + D-fructose → ADP + D-fructose 6-phosphate + H+ | cytoplasm | 2.7.1.1 | RHTO_06072 or RHTO_06870 | -
hexokinase (D-mannose:ATP) | ATP + D-mannose → ADP + D-mannose 6-phosphate + H+ | cytoplasm | 2.7.1.1 | RHTO_06072 or RHTO_06870 | -
phosphopentomutase | alpha-D-ribose 1-phosphate(2-) ⇌ ribose-5-phosphate | cytoplasm | 5.4.2.2, 5.4.2.7 | RHTO_01766 or RHTO_07820 | -
sucrose hydrolyzing enxyme | H2O + sucrose → D-fructose + D-glucose | extracellular | 3.2.1.26 | RHTO_05421 | -
cellobiose glucohydrolase | cellobiose + H2O → 2 D-glucose | cytoplasm | 3.2.1.21 | RHTO_05581 or RHTO_05582 or RHTO_06637 | -

Subsystem: Starch and sucrose metabolism